A KEGG organism pathway
Organism: Rhodocaloribacter litoris (Prokaryotes > Bacteria > Rhodothermota > Rhodocaloribacter)
The steps and any description are KEGG's general ones. This genome's genes are matched to them by orthology.
Only part of this genome's gene assignments is listed here.

Reaction sequence 1 (genes listed for only part of it):
1. Sulfur-carrier protein => Adenylyl-[sulfur-carrier protein]. Reaction R07459.
2. Adenylyl-[sulfur-carrier protein] => Thiocarboxy-[sulfur-carrier protein]. Reaction R07461.
3. New starting compound: Glycine => Iminoglycine. Glycine + Oxygen <=> Iminoglycine + Hydrogen peroxide (R07463, EC 1.4.3.19). Catalysed by glycine oxidase: thiO (GQ464_004865).
4. 1-Deoxy-D-xylulose 5-phosphate + Iminoglycine + Thiocarboxy-[sulfur-carrier protein] => 2-[(2R,5Z)-2-Carboxy-4-methylthiazol-5(2H)-ylidene]ethyl phosphate. 1-Deoxy-D-xylulose 5-phosphate + Iminoglycine + Thiocarboxy-[sulfur-carrier protein] <=> 2-[(2R,5Z)-2-Carboxy-4-methylthiazol-5(2H)-ylidene]ethyl phosphate + Sulfur-carrier protein + 2 H2O (R10247, EC 2.8.1.10). Catalysed by thiazole synthase: GQ464_004855.
5. 2-[(2R,5Z)-2-Carboxy-4-methylthiazol-5(2H)-ylidene]ethyl phosphate => 2-(2-Carboxy-4-methylthiazol-5-yl)ethyl phosphate. Reaction R09977.
6. New starting compound: Aminoimidazole ribotide => 4-Amino-2-methyl-5-(phosphooxymethyl)pyrimidine. Reaction R03472.
7. 4-Amino-2-methyl-5-(phosphooxymethyl)pyrimidine => 4-Amino-5-hydroxymethyl-2-methylpyrimidine diphosphate. ATP + 4-Amino-2-methyl-5-(phosphooxymethyl)pyrimidine <=> ADP + 4-Amino-5-hydroxymethyl-2-methylpyrimidine diphosphate (R04509, EC 2.7.4.7). Catalysed by hydroxymethylpyrimidine/phosphomethylpyrimidine kinase: thiD (GQ464_004875).
8. 4-Amino-5-hydroxymethyl-2-methylpyrimidine diphosphate + 2-(2-Carboxy-4-methylthiazol-5-yl)ethyl phosphate => Thiamin monophosphate. 4-Amino-5-hydroxymethyl-2-methylpyrimidine diphosphate + 2-(2-Carboxy-4-methylthiazol-5-yl)ethyl phosphate <=> Thiamin monophosphate + Diphosphate + CO2 (R10712, EC 2.5.1.3). Catalysed by thiamine-phosphate pyrophosphorylase: thiE (GQ464_004845), thiE (GQ464_004850).
9. Thiamin monophosphate => Thiamin diphosphate. ATP + Thiamin monophosphate <=> ADP + Thiamin diphosphate (R00617, EC 2.7.4.16). Catalysed by thiamine-monophosphate kinase: thiL (GQ464_002950).

Reaction sequence 2 (genes listed for only part of it):
1. 5-(2-Hydroxyethyl)-4-methylthiazole => 4-Methyl-5-(2-phosphooxyethyl)thiazole. Reaction R04448.
2. New starting compound: 4-Amino-5-hydroxymethyl-2-methylpyrimidine => 4-Amino-2-methyl-5-(phosphooxymethyl)pyrimidine. ATP + 4-Amino-5-hydroxymethyl-2-methylpyrimidine <=> ADP + 4-Amino-2-methyl-5-(phosphooxymethyl)pyrimidine (R03471, EC 2.7.1.49). Catalysed by hydroxymethylpyrimidine/phosphomethylpyrimidine kinase: thiD.
3. 4-Amino-2-methyl-5-(phosphooxymethyl)pyrimidine => 4-Amino-5-hydroxymethyl-2-methylpyrimidine diphosphate. Reaction R04509 (thiD), as in step 7 of reaction sequence 1.
4. 4-Amino-5-hydroxymethyl-2-methylpyrimidine diphosphate + 4-Methyl-5-(2-phosphooxyethyl)thiazole => Thiamin monophosphate. 4-Amino-5-hydroxymethyl-2-methylpyrimidine diphosphate + 4-Methyl-5-(2-phosphooxyethyl)thiazole <=> Diphosphate + Thiamin monophosphate (R03223, EC 2.5.1.3). Catalysed by thiamine-phosphate pyrophosphorylase: thiE.

Further reactions:
Thiamin monophosphate => Thiamine. Thiamin monophosphate + H2O <=> Thiamine + Orthophosphate (R02135, EC 3.1.3.1, 3.1.3.100). Catalysed by alkaline phosphatase: GQ464_009630, GQ464_012255; ribosome biogenesis GTPase / thiamine phosphate phosphatase: rsgA (GQ464_001760).
Thiamin diphosphate => Thiamin monophosphate. Thiamin diphosphate + H2O <=> Thiamin monophosphate + Orthophosphate (R00615, EC 3.6.1.-). Catalysed by ribosome biogenesis GTPase / thiamine phosphate phosphatase: rsgA.
Thiamin diphosphate => Thiamin triphosphate. Thiamin diphosphate + ADP <=> Thiamin triphosphate + AMP (R11319, EC 2.7.4.3). Catalysed by adenylate kinase: GQ464_003845.
Thiamine => 4-Amino-5-hydroxymethyl-2-methylpyrimidine + 5-(2-Hydroxyethyl)-4-methylthiazole. Thiamine + H2O <=> 4-Amino-5-hydroxymethyl-2-methylpyrimidine + 5-(2-Hydroxyethyl)-4-methylthiazole + H+ (R02133, EC 3.5.99.2). Catalysed by thiaminase (transcriptional activator TenA): tenA (GQ464_004870).
4-Amino-5-aminomethyl-2-methylpyrimidine => 4-Amino-5-hydroxymethyl-2-methylpyrimidine. 4-Amino-5-aminomethyl-2-methylpyrimidine + H2O <=> 4-Amino-5-hydroxymethyl-2-methylpyrimidine + Ammonia (R09993, EC 3.5.99.2). Catalysed by thiaminase (transcriptional activator TenA): tenA.
[Enzyme]-cysteine + L-Cysteine => [Enzyme]-S-sulfanylcysteine. [Enzyme]-cysteine + L-Cysteine <=> [Enzyme]-S-sulfanylcysteine + L-Alanine (R07460, EC 2.8.1.7). Catalysed by cysteine desulfurase: GQ464_011440.

Name of this pathway: Thiamine metabolism - Rhodocaloribacter litoris
KEGG pathway rlo00730
Class: Metabolism > Metabolism of cofactors and vitamins
